MapMan bin: Amino acid metabolism > biosynthesis > pyruvate family > pyruvate-derived amino acids > acetolactate synthase complex
Species: Cardamine hirsuta
Database: MapMan bin assignment (PLAZA 5.0)
Identifier: 4.1.3.2.1
Parent bin: Amino acid metabolism > biosynthesis > pyruvate family > pyruvate-derived amino acids
Child terms with annotated genes: Amino acid metabolism > biosynthesis > pyruvate family > pyruvate-derived amino acids > acetolactate synthase complex > catalytic subunit (1); Amino acid metabolism > biosynthesis > pyruvate family > pyruvate-derived amino acids > acetolactate synthase complex > regulatory subunit (2)

Amino acid metabolism > biosynthesis > pyruvate family > pyruvate-derived amino acids > acetolactate synthase complex > catalytic subunit (1):
- CARHR157360

Amino acid metabolism > biosynthesis > pyruvate family > pyruvate-derived amino acids > acetolactate synthase complex > regulatory subunit (2):
CARHR125500 CARHR197020
